Organism: Candidatus Aquirickettsiella gammari. Proteins placed by automatic annotation (unreviewed entries).

Sub-pathway: AMP from IMP
Step 1 of 2: adenylosuccinate synthase (EC 6.3.4.4). Genes: purA (CFE62_000905, A0A370CJI4)
  IMP + L-aspartate + GTP = N(6)-(1,2-dicarboxyethyl)-AMP + GDP + phosphate + 2 H(+) [RHEA:15753]
Step 2 of 2: adenylosuccinate lyase (EC 4.3.2.2). Genes: CFE62_003425 (A0A370CIE3)
  N(6)-(1,2-dicarboxyethyl)-AMP = fumarate + AMP [RHEA:16853]
  (2S)-2-[5-amino-1-(5-phospho-beta-D-ribosyl)imidazole-4-carboxamido]succinate = 5-amino-1-(5-phospho-beta-D-ribosyl)imidazole-4-carboxamide + fumarate [RHEA:23920]

Pathway: AMP biosynthesis via de novo pathway (purine metabolism) in Candidatus Aquirickettsiella gammari.
